Organism: Bombycilla garrulus. Proteins placed by automatic annotation (unreviewed entries).

Sub-pathway: creatine from L-arginine and glycine
Step 1 of 2: glycine amidinotransferase (EC 2.1.4.1). Genes: Gatm (BOMGAR_R01982, A0A7L1LUU6)
  L-arginine + glycine = guanidinoacetate + L-ornithine [RHEA:13201]

Pathway: creatine biosynthesis (amine and polyamine biosynthesis) in Bombycilla garrulus.
